Purine nucleoside salvage in Natrinema salifodinae

Class: Purine metabolism. Proteins placed by automatic annotation (unreviewed entries).

Member: purine-nucleoside phosphorylase (EC 2.4.2.1). Genes: SAMN05216285_1864 (A0A1I0NLJ7)
  a purine D-ribonucleoside + phosphate = a purine nucleobase + alpha-D-ribose 1-phosphate [RHEA:19805]
